4 hydroxyphenylacetate catabolism in Lactobacillus paralimentarius DSM 13961 JCM 10707
Subsystem of EMBL GEMs Lactobacillus paralimentarius DSM 13961 JCM 10707, a genome-scale metabolic model of Lactobacillus paralimentarius DSM 13961 JCM 10707. It holds 7 reactions and 1 gene.
The model file names no subsystems; reactions are grouped by the subsystem or pathway that their identifiers have in BiGG, VMH, KEGG or MetaCyc, so a group may be only a fragment of its pathway.

reaction | equation | compartment | EC | gene rule | PMID
4HOXPACMOF: 4 hydroxyphenylacetate 3 monooxygenase FADH2 | FADH2 + O2 + 4-Hydroxyphenylacetate => FAD + H2O + 3-4-Dihydroxyphenylacetate | cytosol | 1.14.14.9 | - | -
DHPDO: 3 4 dihydroxyphenylacetate 2 3 dioxygenase | O2 + 3-4-Dihydroxyphenylacetate => H+ + 2-Hydroxy-5-carboxymethylmuconate-Semialdehyde | cytosol | 1.13.11.15 | - | -
CMCMSAD: 4 carboxy 2 hydroxymuconate 6 semialdehyde dehydrogenase | H2O + NAD+ + 2-Hydroxy-5-carboxymethylmuconate-Semialdehyde => 2 H+ + NADH + 5-Carboxymethyl-2-hydroxymuconate | cytosol | 1.2.1.60 | - | -
CMHMI: 5 carboxymethyl 2 hydroxymuconate delta isomerase | 5-Carboxymethyl-2-hydroxymuconate => 5-Carboxy-2-oxohept-3-enedioate | cytosol | 5.3.3.10 | - | -
OPTCCL: 5 carboxy 2 oxohept 3 enedioate decarboxylation | H+ + 5-Carboxy-2-oxohept-3-enedioate => CO2 + 2-Hydroxyhepta-2-4-dienedioate | cytosol | - | WP_054643766.1 | -
2HH24DDH: 2hh24dd hydratase | H2O + 2-Hydroxyhepta-2-4-dienedioate => 4-Hydroxy-2-ketopimelate | cytosol | - | - | -
4H2KPILY: 4h2kpi Lyase | 4-Hydroxy-2-ketopimelate => Pyruvate + Succinic semialdehyde | cytosol | 4.1.2.52 | - | -